# Biotin metabolism - Algibacter luteus
KEGG pathway alut00780
Organism: Algibacter luteus (Prokaryotes > Bacteria > Bacteroidota > Algibacter)
The steps and any description are KEGG's general ones. This genome's genes are matched to them by orthology.
Only part of this genome's gene assignments is listed here.
Class: Metabolism > Metabolism of cofactors and vitamins

[Pimeloyl-ACP biosynthesis, BioC-BioH pathway, malonyl-ACP => pimeloyl-ACP (module M00572, partly present)]
(1) Malonyl-[acyl-carrier protein] => Malonyl-[acp] methyl ester. Reaction R09543.
(2) Malonyl-[acp] methyl ester => 3-Ketoglutaryl-[acp] methyl ester. Malonyl-[acp] methyl ester + Malonyl-[acyl-carrier protein] <=> 3-Ketoglutaryl-[acp] methyl ester + CO2 + Acyl-carrier protein (R10115, EC 2.3.1.179). Catalysed by 3-oxoacyl-[acyl-carrier-protein] synthase II: fabF (O5O44_00900).
(3) 3-Ketoglutaryl-[acp] methyl ester => 3-Hydroxyglutaryl-[acp] methyl ester. 3-Ketoglutaryl-[acp] methyl ester + NADPH + H+ <=> 3-Hydroxyglutaryl-[acp] methyl ester + NADP+ (R10116, EC 1.1.1.100). Catalysed by 3-oxoacyl-[acyl-carrier protein] reductase: O5O44_07310, fabG (O5O44_09500), O5O44_13195.
(4) 3-Hydroxyglutaryl-[acp] methyl ester => Enoylglutaryl-[acp] methyl ester. Reaction R10117.
(5) Enoylglutaryl-[acp] methyl ester => Glutaryl-[acp] methyl ester. Enoylglutaryl-[acp] methyl ester + NADPH + H+ <=> Glutaryl-[acp] methyl ester + NADP+ (R10118, EC 1.3.1.10). Catalysed by enoyl-[acyl-carrier protein] reductase I: O5O44_07820.
(6) Glutaryl-[acp] methyl ester => 3-Ketopimeloyl-[acp] methyl ester. Glutaryl-[acp] methyl ester + Malonyl-[acyl-carrier protein] <=> 3-Ketopimeloyl-[acp] methyl ester + CO2 + Acyl-carrier protein (R10119, EC 2.3.1.179). Catalysed by 3-oxoacyl-[acyl-carrier-protein] synthase II: fabF.
(7) 3-Ketopimeloyl-[acp] methyl ester => 3-Hydroxypimeloyl-[acp] methyl ester. 3-Ketopimeloyl-[acp] methyl ester + NADPH + H+ <=> 3-Hydroxypimeloyl-[acp] methyl ester + NADP+ (R10120, EC 1.1.1.100). Catalysed by 3-oxoacyl-[acyl-carrier protein] reductase: O5O44_07310, fabG, O5O44_13195.
(8) 3-Hydroxypimeloyl-[acp] methyl ester => Enoylpimeloyl-[acp] methyl ester. Reaction R10121.
(9) Enoylpimeloyl-[acp] methyl ester => Pimeloyl-[acyl-carrier protein] methyl ester. Enoylpimeloyl-[acp] methyl ester + NADPH + H+ <=> Pimeloyl-[acyl-carrier protein] methyl ester + NADP+ (R10122, EC 1.3.1.10). Catalysed by enoyl-[acyl-carrier protein] reductase I: O5O44_07820.
(10) Pimeloyl-[acyl-carrier protein] methyl ester => Pimeloyl-[acyl-carrier protein]. Reaction R09725.

[Further reactions]
Biotin => Biotinyl-5'-AMP. ATP + Biotin <=> Diphosphate + Biotinyl-5'-AMP (R01074, EC 6.3.4.15). Catalysed by BirA family transcriptional regulator, biotin operon repressor / biotin---[acetyl-CoA-carboxylase] ligase: O5O44_13025.
Biotinyl-5'-AMP => Holo-[carboxylase]. Biotinyl-5'-AMP + Apo-[carboxylase] <=> AMP + Holo-[carboxylase] (R05145, EC 6.3.4.15). Catalysed by BirA family transcriptional regulator, biotin operon repressor / biotin---[acetyl-CoA-carboxylase] ligase: O5O44_13025.
